AGORA2 Lactobacillus jensenii 269 3: Bile acid metabolism
Organism: Lactobacillus jensenii 269 3
4 reactions and 3 genes.
Reactions are grouped by the subsystem they have in other AGORA2 strains.

- 7alpha,12alpha-Dihydroxy-3-oxochol-4-enoate <-> Water + 12alpha-Hydroxy-3-oxochola-4,6-dienoate in the cytoplasm. 7alpha,12alpha-dihydroxy-3-oxochol-4-enoate hydro-lyase, encoded by eno.
- Glycodeoxycholic Acid + Water -> deoxycholic acid + Glycine + proton in the extracellular. Glycodeoxycholate hydrolysis by bile salt hydrolase (EC 3.5.1.24), encoded by LACJE0001_RS05230.
- 3alpha,7alpha,12alpha,24-Tetrahydroxy-5beta-cholestanoyl-CoA + Nicotinamide adenine dinucleotide <-> 3alpha,7alpha,12alpha-trihydroxy-24-oxo-5beta-cholestan-26-oyl-CoA(4-) + proton + Nicotinamide adenine dinucleotide - reduced in the cytoplasm. rxn03289, encoded by LACJE0001_RS01140.
- Water + Taurodeoxycholic acid -> deoxycholic acid + Taurine in the extracellular. Taurodeoxycholate hydrolysis by bile salt hydrolase (EC 3.5.1.24), encoded by LACJE0001_RS05230.

Genes: eno, LACJE0001_RS05230, LACJE0001_RS01140